One subsystem of AGORA2 Halococcus morrhuae DSM1307, a genome-scale metabolic model of Halococcus morrhuae DSM1307, version 2.01: 9 reactions and 13 genes.
Reactions are grouped by the subsystem they have in other AGORA2 strains.

- 2 ATP + L-glutamine + Water + Bicarbonate → 2 ADP + Carbamoyl phosphate + L-glutamate + 2 proton + hydrogenphosphate in the cytoplasm. Carbamoyl-Phosphate Synthase (Glutamine-Hydrolysing) (EC 6.3.5.5), encoded by g.224181.CDS.886.
- L-aspartate + Carbamoyl phosphate → N-Carbamoyl-L-aspartate + proton + hydrogenphosphate in the cytoplasm. aspartate carbamoyltransferase (EC 2.1.3.2), encoded by g.224181.CDS.2119 or g.224181.CDS.2916.
- (S)-dihydroorotate + Water ⇌ N-Carbamoyl-L-aspartate + proton in the cytoplasm. Dihydroorotase (EC 3.5.2.3), encoded by g.224181.CDS.11 or g.224181.CDS.1208 or g.224181.CDS.1278.
- ATP + L-glutamine + Water + UTP → ADP + CTP + L-glutamate + 2 proton + hydrogenphosphate in the cytoplasm. CTP Synthase (Glutamine) (EC 6.3.4.2), encoded by g.224181.CDS.886 or g.224181.CDS.1480.
- (S)-dihydroorotate + Ubiquinone-8 → Orotate + Ubiquinol-8 in the cytoplasm. dihydoorotic acid dehydrogenase (quinone8) (EC 1.3.5.2), encoded by g.224181.CDS.439.
- Orotate + 5-Phospho-alpha-D-ribose 1-diphosphate → Orotidine 5-phosphate + Diphosphate in the cytoplasm. Orotidine-5-phosphate pyrophosphate phosphoribosyltransferase (EC 2.4.2.10), encoded by g.224181.CDS.2642 or g.224181.CDS.538 or g.224181.CDS.1883 or g.224181.CDS.2050.
- (S)-dihydroorotate + Menaquinone 8 → Menaquinol 8 + Orotate in the cytoplasm. dihydroorotic acid (menaquinone-8) (EC 1.3.5.2), encoded by g.224181.CDS.439.
- GTP + Thymidine → dTMP + GDP + proton in the cytoplasm. thymidine kinase GTPThymidine (EC 2.7.1.21), no gene assigned.
- alpha-D-Ribose 5-phosphate + uracil ⇌ Water + Pseudouridine 5-phosphate in the cytoplasm. yUMP synthetase (EC 4.2.1.70), encoded by unknown gene and g.224181.CDS.457.

Genes: g.224181.CDS.2119, g.224181.CDS.2916, g.224181.CDS.886, g.224181.CDS.1480, g.224181.CDS.439, g.224181.CDS.11, g.224181.CDS.1208, g.224181.CDS.1278, g.224181.CDS.2642, g.224181.CDS.538, g.224181.CDS.1883, g.224181.CDS.2050, g.224181.CDS.457

Subsystem: Pyrimidine synthesis